PPY: predicted functional interactions
Reactome functional interaction network. Organism: Homo sapiens.

PPY has a predicted functional interaction (classifier score) with PYY (0.90).